Pathway: Thiamine metabolism - Bacillus anthracis H9401
KEGG pathway bax00730
Organism: Bacillus anthracis H9401 (Prokaryotes > Bacteria > Bacilli > Bacillus)
The steps and any description are KEGG's general ones. This genome's genes are matched to them by orthology.
Class: Metabolism > Metabolism of cofactors and vitamins

Thiamine salvage pathway, HMP/HET => TMP (module M00899, complete in this genome)
Step 1: 5-(2-Hydroxyethyl)-4-methylthiazole => 4-Methyl-5-(2-phosphooxyethyl)thiazole. ATP + 5-(2-Hydroxyethyl)-4-methylthiazole <=> ADP + 4-Methyl-5-(2-phosphooxyethyl)thiazole (R04448, EC 2.7.1.50). Catalysed by hydroxyethylthiazole kinase: H9401_0355.
Step 2: New starting compound: 4-Amino-5-hydroxymethyl-2-methylpyrimidine => 4-Amino-2-methyl-5-(phosphooxymethyl)pyrimidine. ATP + 4-Amino-5-hydroxymethyl-2-methylpyrimidine <=> ADP + 4-Amino-2-methyl-5-(phosphooxymethyl)pyrimidine (R03471, EC 2.7.1.49). Catalysed by hydroxymethylpyrimidine/phosphomethylpyrimidine kinase: H9401_0703.
Step 3: 4-Amino-2-methyl-5-(phosphooxymethyl)pyrimidine => 4-Amino-5-hydroxymethyl-2-methylpyrimidine diphosphate. ATP + 4-Amino-2-methyl-5-(phosphooxymethyl)pyrimidine <=> ADP + 4-Amino-5-hydroxymethyl-2-methylpyrimidine diphosphate (R04509, EC 2.7.4.7). Catalysed by hydroxymethylpyrimidine/phosphomethylpyrimidine kinase: H9401_0703.
Step 4: 4-Amino-5-hydroxymethyl-2-methylpyrimidine diphosphate + 4-Methyl-5-(2-phosphooxyethyl)thiazole => Thiamin monophosphate. 4-Amino-5-hydroxymethyl-2-methylpyrimidine diphosphate + 4-Methyl-5-(2-phosphooxyethyl)thiazole <=> Diphosphate + Thiamin monophosphate (R03223, EC 2.5.1.3). Catalysed by thiamine-phosphate pyrophosphorylase: H9401_0356.

Thiamine biosynthesis, prokaryotes, AIR (+ DXP/glycine) => TMP/TPP (module M00895, partly present)
Step 1: Sulfur-carrier protein => Adenylyl-[sulfur-carrier protein]. Sulfur-carrier protein + ATP <=> Adenylyl-[sulfur-carrier protein] + Diphosphate (R07459, EC 2.7.7.73). Catalysed by sulfur carrier protein ThiS adenylyltransferase: H9401_0702.
Step 2: Adenylyl-[sulfur-carrier protein] => Thiocarboxy-[sulfur-carrier protein]. [Enzyme]-S-sulfanylcysteine + Adenylyl-[sulfur-carrier protein] + Reduced acceptor <=> AMP + Thiocarboxy-[sulfur-carrier protein] + [Enzyme]-cysteine + Acceptor (R07461, EC 2.8.1.4). Catalysed by tRNA uracil 4-sulfurtransferase: H9401_4674.
Step 3: New starting compound: Glycine => Iminoglycine. Glycine + Oxygen <=> Iminoglycine + Hydrogen peroxide (R07463, EC 1.4.3.19). Catalysed by glycine oxidase: H9401_0699.
Step 4: 1-Deoxy-D-xylulose 5-phosphate + Iminoglycine + Thiocarboxy-[sulfur-carrier protein] => 2-[(2R,5Z)-2-Carboxy-4-methylthiazol-5(2H)-ylidene]ethyl phosphate. 1-Deoxy-D-xylulose 5-phosphate + Iminoglycine + Thiocarboxy-[sulfur-carrier protein] <=> 2-[(2R,5Z)-2-Carboxy-4-methylthiazol-5(2H)-ylidene]ethyl phosphate + Sulfur-carrier protein + 2 H2O (R10247, EC 2.8.1.10). Catalysed by thiazole synthase: H9401_0701.
Step 5: 2-[(2R,5Z)-2-Carboxy-4-methylthiazol-5(2H)-ylidene]ethyl phosphate <=> 2-(2-Carboxy-4-methylthiazol-5-yl)ethyl phosphate (R09977, EC 5.3.99.10). Catalysed by thiazole tautomerase (transcriptional regulator TenI): H9401_0698.
Step 6: New starting compound: Aminoimidazole ribotide => 4-Amino-2-methyl-5-(phosphooxymethyl)pyrimidine. Aminoimidazole ribotide + S-Adenosyl-L-methionine <=> 4-Amino-2-methyl-5-(phosphooxymethyl)pyrimidine + 5'-Deoxyadenosine + L-Methionine + Formate + CO (R03472, EC 4.1.99.17). Catalysed by phosphomethylpyrimidine synthase: H9401_5209.
Step 7: 4-Amino-2-methyl-5-(phosphooxymethyl)pyrimidine => 4-Amino-5-hydroxymethyl-2-methylpyrimidine diphosphate. Reaction R04509 (H9401_0703), as in step 3 of module M00899.
Step 8: 4-Amino-5-hydroxymethyl-2-methylpyrimidine diphosphate + 2-(2-Carboxy-4-methylthiazol-5-yl)ethyl phosphate => Thiamin monophosphate. 4-Amino-5-hydroxymethyl-2-methylpyrimidine diphosphate + 2-(2-Carboxy-4-methylthiazol-5-yl)ethyl phosphate <=> Thiamin monophosphate + Diphosphate + CO2 (R10712, EC 2.5.1.3). Catalysed by thiamine-phosphate pyrophosphorylase: H9401_0356.
Step 9: Thiamin monophosphate => Thiamin diphosphate. Reaction R00617. No gene is listed for this step.

Further reactions
- Thiamin monophosphate => Thiamine. Thiamin monophosphate + H2O <=> Thiamine + Orthophosphate (R02135, EC 3.1.3.1, 3.1.3.100). Catalysed by alkaline phosphatase: H9401_2863, H9401_4363; ribosome biogenesis GTPase / thiamine phosphate phosphatase: H9401_1907, H9401_3810.
- Thiamine => Thiamin diphosphate. ATP + Thiamine <=> AMP + Thiamin diphosphate (R00619, EC 2.7.6.2). Catalysed by thiamine pyrophosphokinase: H9401_3808.
- Thiamin diphosphate => Thiamin monophosphate. Thiamin diphosphate + H2O <=> Thiamin monophosphate + Orthophosphate (R00615, EC 3.6.1.-). Catalysed by ribosome biogenesis GTPase / thiamine phosphate phosphatase: H9401_1907, H9401_3810.
- Thiamin diphosphate => Thiamin triphosphate. Thiamin diphosphate + ADP <=> Thiamin triphosphate + AMP (R11319, EC 2.7.4.3). Catalysed by adenylate kinase: H9401_0124.
- Thiamine => 4-Amino-5-hydroxymethyl-2-methylpyrimidine + 5-(2-Hydroxyethyl)-4-methylthiazole. Thiamine + H2O <=> 4-Amino-5-hydroxymethyl-2-methylpyrimidine + 5-(2-Hydroxyethyl)-4-methylthiazole + H+ (R02133, EC 3.5.99.2). Catalysed by thiaminase (transcriptional activator TenA): H9401_0694, H9401_2488.
- N-Formyl-4-amino-5-aminomethyl-2-methylpyrimidine => 4-Amino-5-aminomethyl-2-methylpyrimidine. N-Formyl-4-amino-5-aminomethyl-2-methylpyrimidine + H2O <=> 4-Amino-5-aminomethyl-2-methylpyrimidine + Formate (R11313, EC 3.5.1.-). Catalysed by formylaminopyrimidine deformylase: H9401_0466.
- 4-Amino-5-aminomethyl-2-methylpyrimidine => 4-Amino-5-hydroxymethyl-2-methylpyrimidine. 4-Amino-5-aminomethyl-2-methylpyrimidine + H2O <=> 4-Amino-5-hydroxymethyl-2-methylpyrimidine + Ammonia (R09993, EC 3.5.99.2). Catalysed by thiaminase (transcriptional activator TenA): H9401_0694, H9401_2488.
- D-Glyceraldehyde 3-phosphate + Pyruvate => 1-Deoxy-D-xylulose 5-phosphate. Pyruvate + D-Glyceraldehyde 3-phosphate <=> 1-Deoxy-D-xylulose 5-phosphate + CO2 (R05636, EC 2.2.1.7). Catalysed by 1-deoxy-D-xylulose-5-phosphate synthase: H9401_4195.
- [Enzyme]-cysteine + L-Cysteine => [Enzyme]-S-sulfanylcysteine. [Enzyme]-cysteine + L-Cysteine <=> [Enzyme]-S-sulfanylcysteine + L-Alanine (R07460, EC 2.8.1.7). Catalysed by cysteine desulfurase: H9401_4414, H9401_4449, H9401_4675.

Modules complete in this genome
- Thiamine salvage pathway, HMP/HET => TMP (M00899)
